UDP-alpha-D-glucuronate biosynthesis in Kordiimonas lacus

Class: Nucleotide-sugar biosynthesis. Proteins placed by automatic annotation (unreviewed entries).

Sub-pathway: UDP-alpha-D-glucuronate from UDP-alpha-D-glucose
Step 1 of 1: UDP-glucose 6-dehydrogenase (EC 1.1.1.22). Genes: SAMN04488071_0322 (A0A1G6TR87)
  UDP-alpha-D-glucose + 2 NAD(+) + H2O = UDP-alpha-D-glucuronate + 2 NADH + 3 H(+) [RHEA:23596]
